Aromatic Compound degradation in Niastella vici DJ57
Subsystem of EMBL GEMs Niastella vici DJ57, a genome-scale metabolic model of Niastella vici DJ57. It holds 3 reactions and 1 gene.
The model file names no subsystems; reactions are grouped by the subsystem or pathway that their identifiers have in BiGG, VMH, KEGG or MetaCyc, so a group may be only a fragment of its pathway.

- Menaquinone 8 [cytosol] + 4-Hydroxy-benzyl alcohol [periplasm] → Menaquinol 8 [cytosol] + 4-Hydroxybenzaldehyde [periplasm]. P-cresol methylhydroxylase / 4-hydroxybenzyl alcohol dehydrogenase(membrane bound, enzyme), no gene assigned.
- 4 H+ + Succinyl-CoA + Benzoate ⇌ Succinate + Benzoyl-CoA in the cytosol. Succinyl:benzoate CoA transferase, encoded by WP_081148824.1.
- 4-Hydroxybenzoate + Succinyl-CoA ⇌ Succinate + 4 hydroxybenoyl CoA in the cytosol. Succinyl:4-hydroxybenzoate CoA transferase, encoded by WP_081148824.1.